N(7)-methylguanine-tRNA biosynthesis in Chitinimonas taiwanensis DSM 18899

Class: tRNA modification. Proteins placed by automatic annotation (unreviewed entries).

Member: tRNA (guanine(46)-N(7))-methyltransferase (EC 2.1.1.33). Genes: trmB (SAMN02745887_02305, A0A1K2HL26)
  guanosine(46) in tRNA + S-adenosyl-L-methionine = N(7)-methylguanosine(46) in tRNA + S-adenosyl-L-homocysteine [RHEA:42708]
